Phospholipid metabolism in Aerococcus viridans

Class: Lipid metabolism. Proteins placed by automatic annotation (unreviewed entries).

Member: acyl phosphate:glycerol-3-phosphate acyltransferase (EC 2.3.1.275). Genes: plsY (CJ191_06280, A0A2N6UDC1)
  an acyl phosphate + sn-glycerol 3-phosphate = a 1-acyl-sn-glycero-3-phosphate + phosphate [RHEA:34075]
Member: phosphate acyltransferase (EC 2.3.1.274). Genes: plsX (CJ191_01850, A0A2N6UFJ8)
  a fatty acyl-[ACP] + phosphate = an acyl phosphate + holo-[ACP] [RHEA:42292]
